Purine salvage in Eubacterium minutum ATCC 700079

Genome GCA_003433295.1 (Clostridia); 3 of 5 orthologous groups present.

- DeoD, Purine-nucleoside phosphorylase (COG0813; EC 2.4.2.1): AXF21_06970 (ASS41627.1, 235 aa)
  (1) a purine D-ribonucleoside + phosphate = a purine nucleobase + alpha-D-ribose 1-phosphate. (2) a purine 2'-deoxy-D-ribonucleoside + phosphate = a purine nucleobase + 2-deoxy-alpha-D-ribose 1-phosphate
- Apt, Adenine/guanine phosphoribosyltransferases (COG0503; EC 2.4.2.7): AXF21_06185 (ASS41499.1, 183 aa)
  AMP + diphosphate = 5-phospho-alpha-D-ribose 1-diphosphate + adenine
- HptA, Hypoxanthine-guanine phosphoribosyltransferase (COG0634; EC 2.4.2.8): AXF21_07950 (ASS41937.1, 180 aa)
  IMP + diphosphate = hypoxanthine + 5-phospho-alpha-D-ribose 1-diphosphate
Not found in this genome: XapA (COG0005), Hpt1 (COG2236)
